Organism: Phycomyces blakesleeanus NRRL 1555(-). Proteins placed by automatic annotation (unreviewed entries).

Other members. Genes: PHYBLDRAFT_121630 (A0A167QPE3)

Pathway: biotin biosynthesis (cofactor biosynthesis) in Phycomyces blakesleeanus NRRL 1555(-).
